Organism: Homo sapiens
Evidence: text mining, prediction, high-throughput screens or automatic expansion of pathway diagrams; not curated as such by hand

Text-mined or predicted regulation:
- Transcription factors without a cited paper, each regulates transcription of [this gene product]: CTCF, EGR1, ESR1, ETS1, MITF, STAT1, TFAP2C, VDR [PAZAR, DoRothEA confidence D]; CTCFL, KLF5, MYNN, THAP1, ZBTB33 [ReMap, DoRothEA confidence D]; E2F1 [JASPAR, PAZAR, DoRothEA confidence C]; E2F4, ZNF263 [ARACNe-GTEx, PAZAR, DoRothEA confidence D]

Target: SETD1A
Identifier: O15047
Protein name: Histone-lysine N-methyltransferase SETD1A